A KEGG organism pathway
Organism: Cellulosimicrobium cellulans (Prokaryotes > Bacteria > Actinomycetota > Cellulosimicrobium)
Derived from the reference map by orthology, which does not show that the pathway is active here.

Reaction sequence 1 (genes listed for only part of it)
1) Tetrahydrofolate <=> 5,10-Methylenetetrahydrofolate. 5,10-Methylenetetrahydrofolate + Glycine + H2O <=> Tetrahydrofolate + L-Serine (R00945, EC 2.1.2.1). Catalysed by glycine hydroxymethyltransferase: CBR64_14220.
2) 5,10-Methylenetetrahydrofolate <=> 5,10-Methenyltetrahydrofolate. 5,10-Methylenetetrahydrofolate + NADP+ <=> 5,10-Methenyltetrahydrofolate + NADPH (R01220, EC 1.5.1.5). Catalysed by methylenetetrahydrofolate dehydrogenase (NADP+) / methenyltetrahydrofolate cyclohydrolase: CBR64_14225.
3) 5,10-Methenyltetrahydrofolate <=> 10-Formyltetrahydrofolate. 5,10-Methenyltetrahydrofolate + H2O <=> 10-Formyltetrahydrofolate + H+ (R01655, EC 3.5.4.9). Catalysed by methylenetetrahydrofolate dehydrogenase (NADP+) / methenyltetrahydrofolate cyclohydrolase: CBR64_14225.
4) 10-Formyltetrahydrofolate <=> Tetrahydrofolate. Reaction R00943. No gene is listed for this step.

Further reactions
5-Methyltetrahydrofolate <=> Tetrahydrofolate. 5-Methyltetrahydrofolate + L-Homocysteine <=> Tetrahydrofolate + L-Methionine (R00946, EC 2.1.1.13). Catalysed by 5-methyltetrahydrofolate--homocysteine methyltransferase: CBR64_20040.
Tetrahydrofolate <=> 5,10-Methylenetetrahydrofolate. [Protein]-S8-aminomethyldihydrolipoyllysine + Tetrahydrofolate <=> Dihydrolipoylprotein + 5,10-Methylenetetrahydrofolate + Ammonia (R04125, EC 2.1.2.10). Catalysed by glycine cleavage system T protein (aminomethyltransferase): CBR64_08100.
5,10-Methylenetetrahydrofolate <=> Dihydrofolate. dUMP + 5,10-Methylenetetrahydrofolate <=> Dihydrofolate + dTMP (R02101, EC 2.1.1.45). Catalysed by thymidylate synthase: CBR64_03565.
Dihydrofolate <=> Tetrahydrofolate. Tetrahydrofolate + NAD+ <=> Dihydrofolate + NADH + H+ (R00936, EC 1.5.1.3). Catalysed by dihydrofolate reductase: CBR64_03560.
Dihydrofolate <=> Tetrahydrofolate. Tetrahydrofolate + NADP+ <=> Dihydrofolate + NADPH + H+ (R00939, EC 1.5.1.3). Catalysed by dihydrofolate reductase: CBR64_03560.
5,10-Methylenetetrahydrofolate => 5-Methyltetrahydrofolate. 5-Methyltetrahydrofolate + NAD+ <=> 5,10-Methylenetetrahydrofolate + NADH + H+ (R07168, EC 1.5.1.54). Catalysed by methylenetetrahydrofolate reductase (NADH): CBR64_07070.
5,10-Methenyltetrahydrofolate => Folinic acid. Folinic acid <=> 5,10-Methenyltetrahydrofolate + H2O (R02300, EC 2.1.2.10). Catalysed by glycine cleavage system T protein (aminomethyltransferase): CBR64_08100.
Folinic acid => 5,10-Methenyltetrahydrofolate. ATP + Folinic acid + H+ <=> ADP + Orthophosphate + 5,10-Methenyltetrahydrofolate (R02301, EC 6.3.3.2). Catalysed by 5-formyltetrahydrofolate cyclo-ligase: CBR64_03505.
5,10-Methenyltetrahydrofolate => Tetrahydrofolate. 5'-Phosphoribosylglycinamide + 5,10-Methenyltetrahydrofolate + H2O <=> 5'-Phosphoribosyl-N-formylglycinamide + Tetrahydrofolate (R04326, EC 2.1.2.2). Catalysed by phosphoribosylglycinamide formyltransferase 1: CBR64_14135, CBR64_14520.
10-Formyltetrahydrofolate => Tetrahydrofolate. 10-Formyltetrahydrofolate + H2O <=> Formate + Tetrahydrofolate (R00944, EC 3.5.1.10). Catalysed by formyltetrahydrofolate deformylase: CBR64_14210.
10-Formyltetrahydrofolate => Tetrahydrofolate. L-Methionyl-tRNA + 10-Formyltetrahydrofolate <=> Tetrahydrofolate + N-Formylmethionyl-tRNA (R03940, EC 2.1.2.9). Catalysed by methionyl-tRNA formyltransferase: CBR64_18290.
10-Formyltetrahydrofolate <=> Tetrahydrofolate. 10-Formyltetrahydrofolate + 5'-Phosphoribosylglycinamide <=> Tetrahydrofolate + 5'-Phosphoribosyl-N-formylglycinamide (R04325, EC 2.1.2.2). Catalysed by phosphoribosylglycinamide formyltransferase 1: CBR64_14135, CBR64_14520.
10-Formyltetrahydrofolate <=> Tetrahydrofolate. 10-Formyltetrahydrofolate + 1-(5'-Phosphoribosyl)-5-amino-4-imidazolecarboxamide <=> Tetrahydrofolate + 1-(5'-Phosphoribosyl)-5-formamido-4-imidazolecarboxamide (R04560, EC 2.1.2.3). Catalysed by phosphoribosylaminoimidazolecarboxamide formyltransferase / IMP cyclohydrolase: CBR64_14150.
Folate => Tetrahydrofolate. Tetrahydrofolate + 2 NAD+ <=> Folate + 2 NADH + 2 H+ (R00937, EC 1.5.1.3). Catalysed by dihydrofolate reductase: CBR64_03560.
Folate => Tetrahydrofolate. Tetrahydrofolate + 2 NADP+ <=> Folate + 2 NADPH + 2 H+ (R00940, EC 1.5.1.3). Catalysed by dihydrofolate reductase: CBR64_03560.
Folate <=> Dihydrofolate. Dihydrofolate + NAD+ <=> Folate + NADH + H+ (R02235, EC 1.5.1.3). Catalysed by dihydrofolate reductase: CBR64_03560.
Folate <=> Dihydrofolate. Dihydrofolate + NADP+ <=> Folate + NADPH + H+ (R02236, EC 1.5.1.3). Catalysed by dihydrofolate reductase: CBR64_03560.

The pathway described above: One carbon pool by folate - Cellulosimicrobium cellulans
KEGG pathway cceu00670
Class: Metabolism > Metabolism of cofactors and vitamins

Modules complete in this genome
Methionine degradation (M00035)
